Organism: Kribbella rubisoli. Proteins placed by automatic annotation (unreviewed entries).

Sub-pathway: glycine from L-serine
Step 1 of 1: glycine hydroxymethyltransferase (EC 2.1.2.1). Genes: glyA (EV645_0072, A0A4Q7XL22)
  (6R)-5,10-methylene-5,6,7,8-tetrahydrofolate + glycine + H2O = (6S)-5,6,7,8-tetrahydrofolate + L-serine [RHEA:15481]

Pathway: glycine biosynthesis (amino-acid biosynthesis) in Kribbella rubisoli.
